S-adenosyl-L-methionine biosynthesis in Consotaella salsifontis

Class: Amino-acid biosynthesis. Proteins placed by automatic annotation (unreviewed entries).

Other members. Genes: SAMN05428963_10913 (A0A1T4S5E4)
